EMBL GEMs Nocardiopsis ganjiahuensis DSM 45031, a genome-scale metabolic model of Nocardiopsis ganjiahuensis DSM 45031: subsystems with one or two reactions
The model file names no subsystems; reactions are grouped by the subsystem or pathway that their identifiers have in BiGG, VMH, KEGG or MetaCyc, so a group may be only a fragment of its pathway.

Glycolysis
1. Dehydrogluconokinase, EC 2.7.1.13
   ATP + 2 H+ + 2-Dehydro-D-gluconate → ADP + 6-Phospho-2-dehydro-D-gluconate  (cytosol)
   Genes: WP_017585881.1
2. Phosphogluconate 2 dehydrogenase, EC 1.1.1.43
   NADPH + 6-Phospho-2-dehydro-D-gluconate ⇌ 6-Phospho-D-gluconate + 2 H+ + NADP+  (cytosol)
   Genes: WP_051049600.1

Ubiquinone and other terpenoid-quinone biosynthesis
1. 2 succinyl 6 hydroxy 2 4 cyclohexadiene 1 carboxylate synthase, EC 2.2.1.9, 2.5.1.64, 4.1.1.71
   2-Oxoglutarate + H+ + Isochorismate → 2-Succinyl-6-hydroxy-2,4-cyclohexadiene-1-carboxylate + CO2 + Pyruvate  (cytosol)
   Genes: WP_017590078.1

Benzoate degradation
1. 3-oxoadipyl-CoA thiolase, EC 2.3.1.174
   CoA + 3-Oxoadipyl-CoA → Acetyl-CoA + Succinyl-CoA  (cytosol)
   Genes: WP_017586716.1 or WP_017589639.1 or WP_017589909.1

Urea cycle and metabolism of amino groups
1. 4-Aminobutyraldehyde:NAD+ oxidoreductase, EC 1.2.1.3
   4-Aminobutanal + H2O + NADP+ → 4-Aminobutanoate + 2 H+ + NADPH  (cytosol)
   Genes: WP_017588164.1

Aminosugars metabolism
1. Phosphoacetylglucosamine mutase, EC 5.4.2.3
   N-Acetyl-D-glucosamine 6-phosphate ⇌ N-Acetyl-D-glucosamine 1-phosphate  (cytosol)
   Genes: WP_017588449.1

Vitamins & Cofactor Biosynthesis
1. [acyl-carrier-protein] phosphodiesterase, EC 3.1.4.14
   Acyl carrier protein + H2O → Apoprotein + H+ + Pantetheine 4'-phosphate  (cytosol)
   Genes: WP_017588705.1

Nucleotides and nucleic acids
1. Deoxycytidine kinase, EC 2.7.1.145, 2.7.1.213, 2.7.1.74
   ATP + Deoxycytidine → ADP + DCMP + H+  (cytosol)

Nucleotides
1. Adenylate kinase (d form)
   DAMP + DATP ⇌ 2 DADP  (cytosol)
   Genes: WP_017588439.1
2. Sulfate adenylyltransferase, EC 2.7.7.4
   ATP + H+ + Sulfate → Adenosine 5'-phosphosulfate + Diphosphate  (cytosol)
   Genes: WP_017585356.1 and WP_017585357.1

Purine synthesis
1. Adenosine kinase
   Adenosine + GTP → AMP + GDP + H+  (cytosol)
   Genes: WP_017590850.1
2. Adenosine kinase
   Adenosine + DGTP → AMP + DGDP + H+  (cytosol)
   Genes: WP_017590850.1

Transport of unknown mechanism
1. Acetamide transport, extracellular
   Acetamide [extracellular space] ⇌ Acetamide [cytosol]

Thiamine metabolism
1. 4 amino 5 hydroxymethyl 2 methylpyrimidine synthetase
   5-amino-1-(5-phospho-D-ribosyl)imidazole + 2 H+ → 4-Amino-5-hydroxymethyl-2-methylpyrimidine + Glycolaldehyde + Phosphate  (cytosol)
   Genes: WP_017585079.1

IMP Biosynthesis
1. Phosphoribosylaminoimidazole carboxylase, EC 4.1.1.21
   5-amino-1-(5-phospho-D-ribosyl)imidazole + CO2 ⇌ 5-amino-1-(5-phospho-D-ribosyl)imidazole-4-carboxylate + H+  (cytosol)
   Genes: (WP_017585145.1 and WP_040702075.1) or (WP_040702075.1 and WP_051049575.1)

Ubiquinone Biosynthesis
1. S-adenosylmethione:2-demthylmenaquinone methyltransferase (menaquinone 8)
   2-Demethylmenaquinone 8 + S-Adenosyl-L-methionine + H+ → S-Adenosyl-L-homocysteine + Menaquinol 8  (cytosol)
   Genes: WP_017588316.1

ATP-driven transport
1. L-arginine transport via ABC system, EC 3.6.3.21
   ATP [cytosol] + H2O [cytosol] + L-Arginine [extracellular space] → ADP [cytosol] + L-Arginine [cytosol] + H+ [cytosol] + Phosphate [cytosol]
   Genes: WP_017585062.1 and WP_017585598.1 and WP_026119430.1

Alanine, aspartate and glutamate metabolism
1. Aspartate 4-decarboxylase, EC 4.1.1.12
   L-Aspartate + H+ → L-Alanine + CO2  (cytosol)
   Genes: WP_017589057.1

Starch and sucrose metabolism
1. Beta-glucosidase, EC 3.2.1.74
   H2O + Cellobiose → 2 D-Glucose  (cytosol)
   Genes: WP_017587976.1 or WP_017590222.1
2. Alpha glucosidase, EC 3.2.1.20
   H2O + Maltose → 2 D-Glucose  (cytosol)
   Genes: WP_017587505.1 or WP_017588471.1

Coenzymes and prosthetic groups
1. Biotin synthase, EC 2.8.1.6
   Dethiobiotin + 2 Sulfur → Biotin + H+ + Hydrogen sulfide  (cytosol)
   Genes: WP_017586457.1

Methanogenesis
1. CODH2r
   H2O + 2 Ferredoxin (oxidized) 2[4Fe-4S] + Carbon monoxide → CO2 + 2 H+ + 2 Ferredoxin (reduced) 2[4Fe-4S]  (cytosol)
   Genes: WP_017589046.1 and WP_017589047.1 and WP_017589048.1

Secondary transporters
1. 2-dehydro-3-deoxy-D-gluconate transport via proton symport, reversible
   2-Dehydro-3-deoxy-D-gluconate [extracellular space] + H+ [extracellular space] ⇌ 2-Dehydro-3-deoxy-D-gluconate [cytosol] + H+ [cytosol]
   Genes: WP_026119215.1
2. D sorbitol transport in via proton symport
   H+ [extracellular space] + D-Sorbitol [extracellular space] → H+ [cytosol] + D-Sorbitol [cytosol]

UTP/CTP de novo Synthesis
1. DHORD3, EC 1.3.3.1
   (S)-Dihydroorotate + Menaquinone 6 ⇌ Orotate + Menaquinol 6  (cytosol)
   Genes: WP_017587396.1

Phenylacetyl-CoA pathway
1. 1,2-Dihydroxy-1,2-dihydrophenylacetyl-CoA Hydratase/Isomerase/Ketothiolase complex
   CoA + 2 H2O + 1,2-Dihydroxy-1,2-dihydrophenylacetyl-CoA → (3S)-3-Hydroxyadipyl-CoA + Acetyl-CoA + H+ + H2  (cytosol)
   Genes: WP_017584682.1 and WP_017588114.1 and WP_017589909.1

Riboflavin metabolism
1. GTP cyclohydrolase II
   GTP + 3 H2O → Formate + 2 H+ + Diphosphate + 2 5 Diamino 6 hydroxy 4 5 phosphoribosylamino pyrimidine  (cytosol)
   Genes: WP_017587338.1
2. Diaminohydroxyphosphoribosylaminopyrimidine deaminase
   H+ + H2O + 2 5 Diamino 6 hydroxy 4 5 phosphoribosylamino pyrimidine → 5-Amino-6-(5'-phosphoribosylamino)uracil + Ammonium  (cytosol)

Fatty acid synthesis
1. Fatty acid biosynthesis (n-C20:0)
   3 H+ + Malonyl-[acyl-carrier protein] + 2 NADPH + Octadecanoyl-ACP (n-C18:0ACP) → Acyl carrier protein + CO2 + H2O + 2 NADP+ + Eicosanoyl-ACP (n-C20:0)  (cytosol)

Methane metabolism
1. Formate dehydrogenase, EC 1.2.1.2
   Formate + NAD+ → CO2 + NADH  (cytosol)
   Genes: WP_026119841.1 or (WP_017585550.1 and WP_040702251.1)

Wood Ljungadhl Pathway
1. Formate Dehydrogenase(Ferredoxin dependent)
   CO2 + H+ + Ferredoxin (reduced form 4:2) → Formate + Ferredoxin (oxidized form 4:2)  (cytosol)
   Genes: WP_017586640.1

Photosynthesis
1. Ferredoxin---NADP+ reductase, EC 1.18.1.2
   H+ + NADP+ + 2 Reduced ferredoxin ⇌ NADPH + 2 Oxidized ferredoxin  (cytosol)
2. Mehler reaction, EC 1.6.3.2
   H+ + NADPH + 0.5 O2 → H2O + NADP+  (cytosol)
   Genes: WP_086002528.1

Respiratory chain
1. FRDO, EC 1.18.1.2
   NADP+ + Reduced ferredoxin ⇌ H+ + NADPH + Oxidized ferredoxin  (cytosol)
   Genes: WP_017588396.1 and WP_017588397.1

One carbon pool by folate
1. Glycine cleavage complex, EC 2.1.2.10
   5,6,7,8-Tetrahydrofolate + S Aminomethyldihydrolipoylprotein → 5,10-Methylenetetrahydrofolate + Ammonium + Dihydrolipolprotein  (cytosol)
   Genes: WP_017589175.1 or (WP_017589174.1 and WP_017589175.1)

Calvin cycle/Pentose phosphate pathway
1. Glyoxalase I; Ni-dependent, EC 4.4.1.5
   (R)-S-Lactoylglutathione ⇌ Reduced glutathione + Methylglyoxal  (cytosol)
   Genes: WP_017587101.1

Glutathione metabolism
1. Glutathione peridoxase, EC 1.11.1.9
   2 Reduced glutathione + Hydrogen peroxide → Oxidized glutathione + 2 H2O  (cytosol)
   Genes: WP_017585376.1 or WP_017590876.1

Terpenoid backbone biosynthesis
1. Hydroxymethylglutaryl-CoA lyase, EC 4.1.3.4
   Hydroxymethylglutaryl CoA → Acetoacetate + Acetyl-CoA  (cytosol)
   Genes: WP_017587208.1

Channel-type facilitator
1. Potassium transport out via proton antiport
   Potassium [cytosol] + H+ [extracellular space] → H+ [cytosol] + Potassium [extracellular space]
   Genes: WP_017588168.1 or WP_017588171.1 or WP_017588172.1 or WP_026119433.1
2. Nitrite transport, extracellular
   Nitrite [cytosol] → Nitrite [extracellular space]
   Genes: WP_017586535.1

Laminarine Metabolism
1. Laminaribiase
   H2O + Laminaribiose → 2 D-Glucose  (cytosol)
   Genes: WP_017587976.1 or WP_017590222.1
2. Laminarinase (extracellular)
   14 H2O + Laminarin (n=30 repeat units, beta -1,3 glc) → 15 Laminaribiose  (extracellular space)
   Genes: WP_017589997.1

Inositol phosphate metabolism
1. Myo Inositol 1 phosphate synthase, EC 5.5.1.4
   D-Glucose 6-phosphate → 1D-myo-Inositol 1-phosphate  (cytosol)
   Genes: WP_017587288.1 or WP_017588046.1

1 2 Propanediol Catabolism
1. Methylmalonate-semialdehyde dehydrogenase (propanol), EC 1.2.1.87
   CoA + NAD+ + Propanal ⇌ H+ + NADH + Propanoyl-CoA  (cytosol)
   Genes: WP_017585039.1

Inositol Metabolism
1. Methylmalonate-semialdehyde dehydrogenase (malonic semialdehyde), EC 1.2.1.27
   CoA + Malonate semialdehyde + NAD+ → Acetyl-CoA + CO2 + NADH  (cytosol)
   Genes: WP_017585039.1

Sugar Metabolism
1. MOTS
   Maltoheptaose → Maltooligosyltrehalose  (cytosol)
   Genes: WP_017586697.1
2. MOTH
   H2O + Maltooligosyltrehalose → Maltopentaose + Trehalose  (cytosol)
   Genes: WP_051049643.1

Energy Metabolism
1. NADH dehydrogenase
   3 H+ [cytosol] + NADH [cytosol] + Ubiquinone [cytosol] → NAD+ [cytosol] + 2 H+ [extracellular space] + Ubiquinol [cytosol]
   Genes: WP_017585548.1

NAD Metabolism
1. Nicotinate-mononucleotide adenylyltransferase, EC 6.3.5.1
   ATP + Deamino-NAD+ + L-Glutamine + H2O → AMP + L-Glutamate + H+ + NAD+ + Diphosphate  (cytosol)
   Genes: WP_026119368.1
2. Nicotinamide ribonucleotide phosphohydrolase, EC 3.1.3.5
   H2O + NMN → Phosphate + N Ribosylnicotinamide C11H15N2O5  (cytosol)

Nicotinate and nicotinamide metabolism
1. NAPRTase, EC 2.4.2.11
   H+ + Nicotinate + 5-Phospho-alpha-D-ribose 1-diphosphate → Nicotinate D-ribonucleotide + Diphosphate  (cytosol)
   Genes: WP_017590566.1

Other
1. Ammomnium proton dissociation
   H+ + Ammonia ⇌ Ammonium  (cytosol)
   Genes: none (spontaneous)

Biomass and maintenance functions
1. Nucleoside-triphosphatase (ATP), EC 3.6.4.9
   ATP + H2O → ADP + H+ + Phosphate  (cytosol)
   Genes: WP_017585168.1 or WP_017585447.1 or WP_017585923.1 or WP_017586910.1
2. ATP maintenance requirement, EC 3.6.1.15, 3.6.1.3, 3.6.1.5
   ATP + H2O → ADP + H+ + Phosphate  (cytosol)
   Genes: none (spontaneous)

Gluconeogenesis
1. Pyruvate dehydrogenase (lipoamide), EC 1.2.4.1
   H+ + Pyruvate + Lipoamide → CO2 + S-Acetyldihydrolipoamide  (cytosol)
   Genes: WP_017590732.1 or (WP_017588109.1 and WP_026119295.1)
2. Pyruvate dehydrogenase (dihydrolipoamide) reversible, EC 2.3.1.12
   CoA + S-Acetyldihydrolipoamide ⇌ Acetyl-CoA + Dihydrolipoamide  (cytosol)
   Genes: WP_017587413.1

Phenylalanine metabolism
1. Phenylacetyl-CoA oxygenase/reductase
   H2 + O2 + Phenylacetyl-CoA → 1,2-Dihydroxy-1,2-dihydrophenylacetyl-CoA  (cytosol)
   Genes: WP_017589901.1 and WP_017589902.1 and WP_017589903.1 and WP_017589904.1 and WP_017589905.1

Respiration
1. Polyphosphate kinase
   ATP + Diphosphate → ADP + Inorganic triphosphate  (cytosol)
   Genes: WP_083936469.1

CoA Biosynthesis
1. 4'-Phosphopantothenate:L-cysteine ligase, EC 6.3.2.5
   D-4'-Phosphopantothenate + ATP + L-Cysteine → N-((R)-4-Phosphopantothenoyl)-L-cysteine + AMP + H+ + Diphosphate  (cytosol)
   Genes: WP_017590409.1

Vitamin B6 metabolism
1. Pyridoxine oxidase, EC 1.4.3.5
   O2 + Pyridoxine → Hydrogen peroxide + Pyridoxal  (cytosol)
   Genes: WP_026119004.1

Pyridoxine Metabolism
1. Pyridoxal oxidase, EC 1.4.3.5
   2 Hydrogen peroxide + Pyridoxamine → 2 H2O + Ammonium + 0.5 O2 + Pyridoxal  (cytosol)
   Genes: WP_026119004.1

Alternate Carbon source
1. Raffinose hydrolase, EC 3.2.1.26
   H2O + Raffinose → D-Fructose + Melibiose  (periplasm)

Pentose and glucuronate interconversions
1. RBK Dr, EC 2.7.1.16, 2.7.1.47
   ATP + D-Ribulose → ADP + H+ + D-Ribulose 5-phosphate  (cytosol)
   Genes: WP_017589836.1

Cofactor Metabolism
1. SHCHCS
   Isochorismate + Succinic semialdehyde → 2-Succinyl-6-hydroxy-2,4-cyclohexadiene-1-carboxylate + Pyruvate  (cytosol)
   Genes: WP_017590078.1
2. SHCHF2
   Fe2+ + Sirohydrochlorin 2 → 2 H+ + Siroheme  (cytosol)
   Genes: WP_040702019.1

Oxidoreduction of electron transfer metabolites
1. Succinyl-coA reductase (NADPH), EC 1.2.1.76
   H+ + NADPH + Succinyl-CoA ⇌ CoA + NADP+ + Succinic semialdehyde  (cytosol)
   Genes: WP_017587981.1

SUCC transport
1. Succinate transport via ABC system
   ATP [cytosol] + H2O [cytosol] + Succinate [extracellular space] → ADP [cytosol] + H+ [cytosol] + Phosphate [cytosol] + Succinate [cytosol]
   Genes: WP_017586059.1

Cofactor and Prosthetic Group Metabolism
1. Hydrogen peroxide reductase (thioredoxin), EC 1.11.1.16
   Hydrogen peroxide + Reduced thioredoxin → 2 H2O + Oxidized thioredoxin  (cytosol)
   Genes: WP_017585376.1 or WP_017590876.1 or (WP_017588061.1 and WP_017589160.1) or (WP_017589160.1 and WP_017590652.1) or (WP_017589160.1 and WP_026119466.1)

Tryptophan metabolism
1. Tryptophan transaminase, EC 2.6.1.27
   2-Oxoglutarate + L-Tryptophan ⇌ L-Glutamate + Indolepyruvate  (cytosol)
   Genes: WP_017586642.1 or WP_017587028.1 or WP_086002543.1

Transport, ABC system
1. Urea transport via ABC system (periplasm)
   ATP [cytosol] + H2O [cytosol] + Urea [periplasm] → ADP [cytosol] + H+ [cytosol] + Phosphate [cytosol] + Urea [cytosol]
   Genes: WP_017586578.1 and WP_017586580.1 and WP_017586581.1 and WP_017586582.1 and WP_017587226.1